# Riboflavin metabolism - Staphylothermus hellenicus
KEGG pathway shc00740
Organism: Staphylothermus hellenicus (Prokaryotes > Archaea > Thermoproteota > Staphylothermus)
Derived from the reference map by orthology, which does not show that the pathway is active here.
Class: Metabolism > Metabolism of cofactors and vitamins

Riboflavin biosynthesis, fungi, GTP => riboflavin/FMN/FAD (module M00911, partly present)
Step 1: GTP => 2,5-Diamino-6-(5-phospho-D-ribosylamino)pyrimidin-4(3H)-one. Reaction R00425. No gene is listed for this step.
Step 2: 2,5-Diamino-6-(5-phospho-D-ribosylamino)pyrimidin-4(3H)-one => 2,5-Diamino-6-(5-phospho-D-ribitylamino)pyrimidin-4(3H)-one. 2,5-Diamino-6-(5-phospho-D-ribosylamino)pyrimidin-4(3H)-one + NADH + H+ <=> 2,5-Diamino-6-(5-phospho-D-ribitylamino)pyrimidin-4(3H)-one + NAD+ (R09375, EC 1.1.1.302). Catalysed by 2,5-diamino-6-(ribosylamino)-4(3H)-pyrimidinone 5'-phosphate reductase: Shell_0345. Alternatively: 2,5-Diamino-6-(5-phospho-D-ribosylamino)pyrimidin-4(3H)-one + NADPH + H+ <=> 2,5-Diamino-6-(5-phospho-D-ribitylamino)pyrimidin-4(3H)-one + NADP+ (R09376, EC 1.1.1.302). Catalysed by 2,5-diamino-6-(ribosylamino)-4(3H)-pyrimidinone 5'-phosphate reductase: Shell_0345.
Step 3: 2,5-Diamino-6-(5-phospho-D-ribitylamino)pyrimidin-4(3H)-one => 5-Amino-6-(5'-phospho-D-ribitylamino)uracil. Reaction R09377. No gene is listed for this step.
Step 4: 5-Amino-6-(5'-phospho-D-ribitylamino)uracil => 5-Amino-6-(1-D-ribitylamino)uracil. Reaction R07280. No gene is listed for this step.
Step 5: New starting compound: D-Ribulose 5-phosphate => L-3,4-Dihydroxybutan-2-one 4-phosphate. D-Ribulose 5-phosphate <=> L-3,4-Dihydroxybutan-2-one 4-phosphate + Formate (R07281, EC 4.1.99.12). Catalysed by 3,4-dihydroxy 2-butanone 4-phosphate synthase: Shell_0313.
Step 6: 5-Amino-6-(1-D-ribitylamino)uracil + L-3,4-Dihydroxybutan-2-one 4-phosphate => 6,7-Dimethyl-8-(D-ribityl)lumazine. 5-Amino-6-(1-D-ribitylamino)uracil + L-3,4-Dihydroxybutan-2-one 4-phosphate <=> 6,7-Dimethyl-8-(D-ribityl)lumazine + 2 H2O + Orthophosphate (R04457, EC 2.5.1.78). Catalysed by 6,7-dimethyl-8-ribityllumazine synthase: Shell_0315.
Step 7: 6,7-Dimethyl-8-(D-ribityl)lumazine => Riboflavin. 2 6,7-Dimethyl-8-(D-ribityl)lumazine <=> Riboflavin + 5-Amino-6-(1-D-ribitylamino)uracil (R00066, EC 2.5.1.9). Catalysed by riboflavin synthase: Shell_0314.
Step 8: Riboflavin => FMN. Reaction R00549. No gene is listed for this step.
Step 9: FMN => FAD. ATP + FMN <=> Diphosphate + FAD (R00161, EC 2.7.7.2). Catalysed by FAD synthetase: Shell_0617.

Further reactions
  GTP => 2-Amino-5-formylamino-6-(5-phospho-D-ribosylamino)pyrimidin-4(3H)-one. GTP + 3 H2O <=> 2-Amino-5-formylamino-6-(5-phospho-D-ribosylamino)pyrimidin-4(3H)-one + 2 Orthophosphate (R07306, EC 3.5.4.29). Catalysed by GTP cyclohydrolase IIa: Shell_0316.
  Riboflavin => FMN. CTP + Riboflavin <=> CDP + FMN (R08574, EC 2.7.1.161). Catalysed by riboflavin kinase, archaea type: Shell_1267.
  Dimethylallyl phosphate + Reduced FMN => Prenylated FMNH2. Dimethylallyl phosphate + Reduced FMN <=> Prenylated FMNH2 + Orthophosphate (R11225, EC 2.5.1.129). Catalysed by flavin prenyltransferase: Shell_1340.
  Dimethylallyl diphosphate => Dimethylallyl phosphate. Dimethylallyl diphosphate + H2O <=> Dimethylallyl phosphate + Orthophosphate (R12896, EC 3.6.1.-). Catalysed by ADP-ribose diphosphatase: Shell_1289.
